MapMan bin: RNA biosynthesis > RNA polymerase II-dependent transcription > transcription co-activation > SAGA complex > SPT recruitment module > component ADA1
Species: Vanilla planifolia
Database: MapMan bin assignment (PLAZA 5.0)
Identifier: 15.3.4.3.3.2
Parent bin: RNA biosynthesis > RNA polymerase II-dependent transcription > transcription co-activation > SAGA complex > SPT recruitment module

Genes assigned to this bin (6):
- HPP92_000142
- HPP92_003038
- HPP92_017139
- HPP92_018368
- HPP92_019618
- HPP92_019622
